# Secondary metabolism > terpenoids > mevalonate pathway

Organism: Acer truncatum
Source: MapMan bin assignment (PLAZA 5.0)

Secondary metabolism > terpenoids > mevalonate pathway > acetyl-CoA C-acyltransferase (2):
Atru.chr1.2202, Atru.chr6.3405

Secondary metabolism > terpenoids > mevalonate pathway > 3-hydroxy-3-methylglutaryl-CoA synthase (2):
Atru.chr9.1517, Atru.chr1.548

Secondary metabolism > terpenoids > mevalonate pathway > 3-hydroxy-3-methylglutaryl-CoA reductase (3):
- Atru.chr3.59
- Atru.chr5.3582
- Atru.chr13.45

Secondary metabolism > terpenoids > mevalonate pathway > phosphomevalonate kinase (2):
- Atru.chr7.1538
- Atru.chr6.1539

Secondary metabolism > terpenoids > mevalonate pathway > mevalonate diphosphate decarboxylase (2):
Atru.chr12.1012, Atru.chr5.1129

Secondary metabolism > terpenoids > mevalonate pathway > isopentenyl diphosphate isomerase (1):
- Atru.chr12.1779

Identifier: 9.1.1
Parent bin: Secondary metabolism > terpenoids
Child terms with annotated genes: Secondary metabolism > terpenoids > mevalonate pathway > acetyl-CoA C-acyltransferase (2); Secondary metabolism > terpenoids > mevalonate pathway > 3-hydroxy-3-methylglutaryl-CoA synthase (2); Secondary metabolism > terpenoids > mevalonate pathway > 3-hydroxy-3-methylglutaryl-CoA reductase (3); Secondary metabolism > terpenoids > mevalonate pathway > phosphomevalonate kinase (2); Secondary metabolism > terpenoids > mevalonate pathway > mevalonate diphosphate decarboxylase (2); Secondary metabolism > terpenoids > mevalonate pathway > isopentenyl diphosphate isomerase (1)
